Nutrient uptake > metal homeostasis > copper > uptake transport > copper chaperone (CCH)
Micromonas commoda, MapMan bin assignment (PLAZA 5.0)

Identifier: 25.4.3.2.2
Parent bin: Nutrient uptake > metal homeostasis > copper > uptake transport

Genes assigned to this bin (1):
- MCO03G037
